Organism: Capsicum annuum
Source: MapMan bin assignment (PLAZA 5.0)

Genes assigned to this bin (4):
CAN.G1463.11 CAN.G689.2 CAN.G226.28 CAN.G426.8

MapMan bin: Protein modification > phosphorylation > protein serine/threonine phosphatase superfamily > PPP Fe-Zn-dependent phosphatase families > PPKL-class phosphatase (BSU/BSL)
Identifier: 18.4.25.1.7
Parent bin: Protein modification > phosphorylation > protein serine/threonine phosphatase superfamily > PPP Fe-Zn-dependent phosphatase families
